Pathway: Butanoate metabolism - Aquisalimonas sp. 2447
KEGG pathway nax00650
Organism: Aquisalimonas sp. 2447 (Prokaryotes > Bacteria > other Gammaproteobacteria > Aquisalimonas)
Genes are placed on KEGG's reference pathway by orthology. The organism may not use every step.
Class: Metabolism > Carbohydrate metabolism

GABA (gamma-Aminobutyrate) shunt (module M00027, partly present)
(1) L-Glutamate => 4-Aminobutanoate. Reaction R00261. No gene is listed for this step.
(2) 4-Aminobutanoate <=> Succinate semialdehyde. 4-Aminobutanoate + 2-Oxoglutarate <=> Succinate semialdehyde + L-Glutamate (R01648, EC 2.6.1.19). Catalysed by 4-aminobutyrate aminotransferase: HC341_03465.
(3) Succinate semialdehyde => Succinate. Succinate semialdehyde + NAD+ + H2O <=> Succinate + NADH + H+ (R00713, EC 1.2.1.16). Catalysed by succinate-semialdehyde dehydrogenase / glutarate-semialdehyde dehydrogenase: HC341_17235, HC341_03480. Alternatively: Succinate semialdehyde + NADP+ + H2O <=> Succinate + NADPH + H+ (R00714, EC 1.2.1.16, 1.2.1.79). Catalysed by succinate-semialdehyde dehydrogenase / glutarate-semialdehyde dehydrogenase: HC341_17235, HC341_03480.

Ketone body biosynthesis, acetyl-CoA => acetoacetate/3-hydroxybutyrate/acetone (module M00088, partly present)
(1) Acetyl-CoA <=> Acetoacetyl-CoA. 2 Acetyl-CoA <=> CoA + Acetoacetyl-CoA (R00238, EC 2.3.1.9). Catalysed by acetyl-CoA C-acetyltransferase: HC341_17355, HC341_02335, HC341_03060, HC341_05190, HC341_06605, HC341_14020, HC341_14850.
(2) Acetoacetyl-CoA + Acetyl-CoA => (S)-3-Hydroxy-3-methylglutaryl-CoA. Reaction R01978. No gene is listed for this step.
(3) (S)-3-Hydroxy-3-methylglutaryl-CoA => Acetoacetate + Acetyl-CoA. (S)-3-Hydroxy-3-methylglutaryl-CoA <=> Acetyl-CoA + Acetoacetate (R01360, EC 4.1.3.4). Catalysed by hydroxymethylglutaryl-CoA lyase: HC341_11625.
(4) Acetoacetate <=> (R)-3-Hydroxybutanoate. (R)-3-Hydroxybutanoate + NAD+ <=> Acetoacetate + NADH + H+ (R01361, EC 1.1.1.30). Catalysed by 3-hydroxybutyrate dehydrogenase: HC341_14280.
(5) From the product of step 3: Acetoacetate => Acetone. Reaction R01366. No gene is listed for this step.

Further reactions
* Acetoacetate => Acetoacetyl-CoA. ATP + Acetoacetate + CoA <=> AMP + Diphosphate + Acetoacetyl-CoA (R01357, EC 6.2.1.16). Catalysed by acetoacetyl-CoA synthetase: HC341_03055, HC341_07445, HC341_14285.
* Succinate <=> Fumarate. Quinone + Succinate <=> Hydroquinone + Fumarate (R02164, EC 1.3.5.1). Catalysed by succinate dehydrogenase flavoprotein subunit: HC341_09685; succinate dehydrogenase iron-sulfur subunit: HC341_09690; succinate dehydrogenase cytochrome b subunit: sdhC (HC341_09675); succinate dehydrogenase membrane anchor subunit: sdhD (HC341_09680).
* (R)-Malate <=> Pyruvate. (R)-Malate + NAD+ <=> Pyruvate + CO2 + NADH + H+ (R00215, EC 1.1.1.83). Catalysed by tartrate dehydrogenase/decarboxylase / D-malate dehydrogenase: HC341_03460.
* Pyruvate => (S)-2-Acetolactate. (S)-2-Acetolactate + CO2 <=> 2 Pyruvate (R00226, EC 2.2.1.6). Catalysed by acetolactate synthase I/II/III large subunit: ilvB (HC341_03680), HC341_13935; acetolactate synthase I/III small subunit: ilvN (HC341_13010).
* Butanoic acid => Butanoyl-CoA. ATP + Butanoic acid + CoA <=> AMP + Diphosphate + Butanoyl-CoA (R01176, EC 6.2.1.2). Catalysed by medium-chain acyl-CoA synthetase: HC341_08730.
* Crotonoyl-CoA <=> (S)-3-Hydroxybutanoyl-CoA. (S)-3-Hydroxybutanoyl-CoA <=> Crotonoyl-CoA + H2O (R03026, EC 4.2.1.17). Catalysed by enoyl-CoA hydratase: HC341_14870; 3-hydroxyacyl-CoA dehydrogenase / enoyl-CoA hydratase / 3-hydroxybutyryl-CoA epimerase: fadJ (HC341_07915), HC341_10725.
* (S)-3-Hydroxybutanoyl-CoA <=> Acetoacetyl-CoA. (S)-3-Hydroxybutanoyl-CoA + NAD+ <=> Acetoacetyl-CoA + NADH + H+ (R01975, EC 1.1.1.35). Catalysed by 3-hydroxyacyl-CoA dehydrogenase / enoyl-CoA hydratase / 3-hydroxybutyryl-CoA epimerase: fadJ, HC341_10725; 3-hydroxyacyl-CoA dehydrogenase: HC341_17230, HC341_05195.
* (S)-3-Hydroxybutanoyl-CoA <=> Acetoacetyl-CoA. (S)-3-Hydroxybutanoyl-CoA + NADP+ <=> Acetoacetyl-CoA + NADPH + H+ (R01976, EC 1.1.1.157). Catalysed by 3-hydroxybutyryl-CoA dehydrogenase: HC341_13670.
* (S)-3-Hydroxybutanoyl-CoA <=> (R)-3-Hydroxybutanoyl-CoA (R03276, EC 5.1.2.3). Catalysed by 3-hydroxyacyl-CoA dehydrogenase / enoyl-CoA hydratase / 3-hydroxybutyryl-CoA epimerase: fadJ, HC341_10725.
* (R)-3-Hydroxybutanoyl-CoA <=> Acetoacetyl-CoA. (R)-3-Hydroxybutanoyl-CoA + NADP+ <=> Acetoacetyl-CoA + NADPH + H+ (R01977, EC 1.1.1.36). Catalysed by acetoacetyl-CoA reductase: fabG (HC341_00075), phbB (HC341_02345).
* (R)-3-Hydroxybutanoyl-CoA <=> Crotonoyl-CoA. (R)-3-Hydroxybutanoyl-CoA <=> Crotonoyl-CoA + H2O (R03027, EC 4.2.1.55). Catalysed by 3-hydroxybutyryl-CoA dehydratase: HC341_17130.
* (R)-3-Hydroxybutanoyl-CoA <=> Poly-beta-hydroxybutyrate. n (R)-3-Hydroxybutanoyl-CoA <=> Poly-beta-hydroxybutyrate + n CoA (R04254, EC 2.3.1.304). Catalysed by poly[(R)-3-hydroxyalkanoate] polymerase subunit PhaC: phaC (HC341_17185), HC341_02350, phaC (HC341_05770), HC341_13545.
* Vinylacetyl-CoA <=> Crotonoyl-CoA (R03031, EC 5.3.3.3). Catalysed by 4-hydroxybutyryl-CoA dehydratase / vinylacetyl-CoA-Delta-isomerase: HC341_03525.
* 4-Hydroxybutyryl-CoA <=> Crotonoyl-CoA. 4-Hydroxybutyryl-CoA <=> Crotonoyl-CoA + H2O (R10782, EC 4.2.1.120). Catalysed by 4-hydroxybutyryl-CoA dehydratase / vinylacetyl-CoA-Delta-isomerase: HC341_03525.
